(S)-allantoin degradation in Mycolicibacterium cosmeticum

Class: Nitrogen metabolism. Proteins placed by automatic annotation (unreviewed entries).

Sub-pathway: (S)-ureidoglycolate from allantoate (aminidohydrolase route)
Step 1 of 1: allantoicase (EC 3.5.3.4). Genes: alc (BN977_02387, W9BKA9), alc (BN977_05378, W9BM02)
  allantoate + H2O = (S)-ureidoglycolate + urea [RHEA:11016]
